Flagellar assembly - Sphingomonas nostoxanthinifaciens
KEGG pathway snos02040
Organism: Sphingomonas nostoxanthinifaciens (Prokaryotes > Bacteria > Alphaproteobacteria > Sphingomonas)
The steps and any description are KEGG's general ones. This genome's genes are matched to them by orthology.
Only part of this genome's gene assignments is listed here.
Class: Cellular Processes > Cell motility

[Genes]
flgB (K8P63_08080): flagellar basal-body rod protein FlgB [K02387]
flgC (K8P63_08085): flagellar basal-body rod protein FlgC [K02388]
K8P63_08090: flagellar hook capping protein [K02389]
flgG (K8P63_08105): flagellar basal-body rod protein FlgG [K02392]
flgK (K8P63_08125): flagellar hook-associated protein 1 [K02396]
flgM (K8P63_08060): negative regulator of flagellin synthesis FlgM [K02398]
flhA (K8P63_08050): flagellar biosynthesis protein FlhA [K02400]
fliD (K8P63_11080): flagellar hook-associated protein 2 [K02407]
fliE (K8P63_07970): flagellar hook-basal body complex protein FliE [K02408]
fliF (K8P63_07965): flagellar M-ring protein FliF [K02409]
fliG (K8P63_07960): flagellar motor switch protein FliG [K02410]
K8P63_07950: FliI/YscN family ATPase [K02412; EC 7.4.2.8]
fliN (K8P63_07925): flagellar motor switch protein FliN [K02417]
fliP (K8P63_07915): flagellar biosynthesis protein FliP [K02419]
fliQ (K8P63_07910): flagellar biosynthesis protein FliQ [K02420]
fliR (K8P63_07905): flagellar biosynthesis protein FliR [K02421]
rpoD (K8P63_16225): RNA polymerase primary sigma factor [K03086]
rpoN (K8P63_20330): RNA polymerase sigma-54 factor [K03092]
